Target: Ciao1
Organism: Mus musculus (translated from human by orthology)
Evidence: text mining, prediction, high-throughput screens or automatic expansion of pathway diagrams; not curated as such by hand
Identifier: Q99KN2
Protein name: Probable cytosolic iron-sulfur protein assembly protein CIAO1

Text-mined or predicted regulation:
- Transcription factors without a cited paper, each regulates transcription of Ciao1: Ctcf, Hnf4a, Tfap2c [PAZAR, DoRothEA confidence D]; Fosl2, Foxa2, Six5 [ENCODE-proximal]